A KEGG organism pathway
Organism: Propionibacterium australiense (Prokaryotes > Bacteria > Actinomycetota > Propionibacterium)
Genes are placed on KEGG's reference pathway by orthology. The organism may not use every step.

[Genes]
rpoA (NCTC13651_00787): DNA-directed RNA polymerase subunit alpha [K03040; EC 2.7.7.6]
rpoB (NCTC13651_01937): DNA-directed RNA polymerase subunit beta [K03043; EC 2.7.7.6]
rpoC (NCTC13651_01936): DNA-directed RNA polymerase subunit beta' [K03046; EC 2.7.7.6]

Name of this pathway: RNA polymerase - Propionibacterium australiense
KEGG pathway paus03020
Class: Genetic Information Processing > Transcription
